Galactose metabolism - Metapseudomonas resinovorans
KEGG pathway pre00052
Organism: Metapseudomonas resinovorans (Prokaryotes > Bacteria > other Gammaproteobacteria > Metapseudomonas)
Projected from a reference pathway through KEGG orthologs, so not all of it need apply to this organism.
Class: Metabolism > Carbohydrate metabolism

Galactose degradation, Leloir pathway, galactose => alpha-D-glucose-1P (module M00632, partly present)
1) D-Galactose <=> alpha-D-Galactose (R10619, EC 5.1.3.3). Catalysed by aldose 1-epimerase: PCA10_06220.
2) alpha-D-Galactose => alpha-D-Galactose 1-phosphate. Reaction R01092. No gene is listed for this step.
3) alpha-D-Galactose 1-phosphate + UDP-glucose <=> UDP-alpha-D-galactose + D-Glucose 1-phosphate. Reaction R00955. No gene is listed for this step.
4) UDP-alpha-D-galactose <=> UDP-glucose. UDP-glucose <=> UDP-alpha-D-galactose (R00291, EC 5.1.3.2). Catalysed by UDP-glucose 4-epimerase: PCA10_00940, PCA10_06620.

Further reactions
D-Glucose 1-phosphate <=> UDP-glucose. UTP + D-Glucose 1-phosphate <=> Diphosphate + UDP-glucose (R00289, EC 2.7.7.9). Catalysed by UTP--glucose-1-phosphate uridylyltransferase: galU (PCA10_25910).
D-Glucose 1-phosphate <=> alpha-D-Glucose 6-phosphate (R00959, EC 5.4.2.2). Catalysed by phosphomannomutase / phosphoglucomutase: algC (PCA10_55240).

Compounds on the reference map, across all species
UDP-glucose; D-Glucose; UDP-alpha-D-galactose; D-Fructose 6-phosphate; Sucrose; D-Fructose; D-Glucose 1-phosphate; Glycerone phosphate; Glycerol; D-Glyceraldehyde 3-phosphate; D-Galactose; myo-Inositol; D-Mannose; Lactose; alpha-D-Glucose; alpha-D-Galactose 1-phosphate; Raffinose; D-Glyceraldehyde; alpha-D-Glucose 6-phosphate; D-Sorbitol; D-Tagatose; D-Galactonate; alpha-D-Galactose; D-Tagatose 6-phosphate; D-Galactose 6-phosphate; N-Acetyl-D-galactosamine; 2-Dehydro-3-deoxy-D-galactonate; alpha-D-Galactosyl-(1->3)-1D-myo-inositol; 2-Dehydro-3-deoxy-6-phospho-D-galactonate; Stachyose; Galactitol; D-Galactosamine; D-Galactono-1,5-lactone; D-Galactono-1,4-lactone; UDP-alpha-D-galactofuranose; D-Tagatose 1,6-bisphosphate; Lactose 6'-phosphate; Melibiitol; Epimelibiose; 3-beta-D-Galactosyl-sn-glycerol; Melibiose; D-Gal alpha 1->6D-Gal alpha 1->6D-Glucose; Galactan; Galactitol 1-phosphate; N-Acetyl-D-galactosamine 6-phosphate; D-Galactosamine 6-phosphate

Related pathways
Glycolysis / Gluconeogenesis; Pentose phosphate pathway; Pentose and glucuronate interconversions; Fructose and mannose metabolism; Amino sugar and nucleotide sugar metabolism
